Aeromonas_bestiarum_S25_bc25_testmultiplegenomes (TheMEMOLab/SalmonMicrobialGenomeAtlas_SMGA): Citrate cycle (TCA cycle)
Organism: Aeromonas bestiarum
11 reactions and 10 genes.
The model file names no subsystems; reactions are grouped by the subsystem or pathway that their identifiers have in BiGG, VMH, KEGG or MetaCyc, so a group may be only a fragment of its pathway.

reaction | equation | compartment | EC | gene rule | PMID
S malate NAD plus oxidoreductase | NAD+ + L-Malate ⇌ H+ + NADH + Oxaloacetate | cytosol | 1.1.1.299, 1.1.1.37 | Aeromonas_bestiarum_S25_bc25__testmultiplegenomes.RAST.CDS.805 | -
acetyl CoA oxaloacetate C acetyltransferase thioester hydrolysing | H2O + Acetyl-CoA + Oxaloacetate → H+ + CoA + Citrate | cytosol | 2.3.3.1, 2.3.3.16, 2.3.3.3 | Aeromonas_bestiarum_S25_bc25__testmultiplegenomes.RAST.CDS.2203 | -
citrate hydro lyase cis aconitate forming | Citrate ⇌ H2O + Cis-Aconitate | cytosol | 4.2.1.3, 4.2.1.4 | Aeromonas_bestiarum_S25_bc25__testmultiplegenomes.RAST.CDS.642 | -
isocitrate hydro lyase cis aconitate forming | Isocitrate ⇌ H2O + Cis-Aconitate | cytosol | 4.2.1.3 | Aeromonas_bestiarum_S25_bc25__testmultiplegenomes.RAST.CDS.642 | -
Succinate CoA ligase ADP forming | ATP + CoA + Succinate ⇌ ADP + Phosphate + Succinyl-CoA | cytosol | 6.2.1.5 | Aeromonas_bestiarum_S25_bc25__testmultiplegenomes.RAST.CDS.2211 and Aeromonas_bestiarum_S25_bc25__testmultiplegenomes.RAST.CDS.2212 | -
succinyl CoA enzyme N6 dihydrolipoyllysine S succinyltransferase | Succinyl-CoA + Dihydrolipoamide ⇌ CoA + S-Succinyldihydrolipoamide | cytosol | 2.3.1.61 | Aeromonas_bestiarum_S25_bc25__testmultiplegenomes.RAST.CDS.2210 | -
R03316 | 3-Carboxy-1-hydroxypropyl-ThPP + Lipoamide ⇌ Thiamine diphosphate + S-Succinyldihydrolipoamide | cytosol | 1.2.4.2 | Aeromonas_bestiarum_S25_bc25__testmultiplegenomes.RAST.CDS.2209 | -
R00621 | H+ + Thiamine diphosphate + 2-Oxoglutarate → CO2 + 3-Carboxy-1-hydroxypropyl-ThPP | cytosol | 1.2.4.2 | Aeromonas_bestiarum_S25_bc25__testmultiplegenomes.RAST.CDS.2209 | -
S malate hydro lyase fumarate forming | L-Malate ⇌ H2O + Fumarate | cytosol | 4.2.1.2 | Aeromonas_bestiarum_S25_bc25__testmultiplegenomes.RAST.CDS.1189 or Aeromonas_bestiarum_S25_bc25__testmultiplegenomes.RAST.CDS.2841 | -
Isocitrate NADP plus oxidoreductase | NADP+ + Isocitrate ⇌ H+ + NADPH + Oxalatosuccinate(3-) | cytosol | 1.1.1.42 | Aeromonas_bestiarum_S25_bc25__testmultiplegenomes.RAST.CDS.3376 | -
oxalosuccinate carboxy lyase 2 oxoglutarate forming | H+ + Oxalatosuccinate(3-) → CO2 + 2-Oxoglutarate | cytosol | 1.1.1.42, 4.1.1.- | Aeromonas_bestiarum_S25_bc25__testmultiplegenomes.RAST.CDS.3376 | -

Genes: Aeromonas_bestiarum_S25_bc25__testmultiplegenomes.RAST.CDS.3376, Aeromonas_bestiarum_S25_bc25__testmultiplegenomes.RAST.CDS.805, Aeromonas_bestiarum_S25_bc25__testmultiplegenomes.RAST.CDS.2203, Aeromonas_bestiarum_S25_bc25__testmultiplegenomes.RAST.CDS.2211, Aeromonas_bestiarum_S25_bc25__testmultiplegenomes.RAST.CDS.2212, Aeromonas_bestiarum_S25_bc25__testmultiplegenomes.RAST.CDS.2209, Aeromonas_bestiarum_S25_bc25__testmultiplegenomes.RAST.CDS.1189, Aeromonas_bestiarum_S25_bc25__testmultiplegenomes.RAST.CDS.2841, Aeromonas_bestiarum_S25_bc25__testmultiplegenomes.RAST.CDS.642, Aeromonas_bestiarum_S25_bc25__testmultiplegenomes.RAST.CDS.2210